EMBL GEMs Tsukamurella tyrosinosolvens DSM 44234: Propanoate metabolism
Organism: Tsukamurella tyrosinosolvens DSM 44234
3 reactions and 9 genes.
The model file names no subsystems; reactions are grouped by the subsystem or pathway that their identifiers have in BiGG, VMH, KEGG or MetaCyc, so a group may be only a fragment of its pathway.

- ATP + CoA + Propionate (n-C3:0) => AMP + Propanoyl-CoA + Diphosphate in the cytosol. Acetyl-CoA synthase (propionate) (EC 6.2.1.17), encoded by WP_068739184.1 or WP_068740948.1 or WP_068741093.1 or WP_068742363.1.
- ATP + Bicarbonate + Propanoyl-CoA => ADP + H+ + (S)-Methylmalonyl-CoA + Phosphate in the cytosol. Propionyl-CoA carboxylase (EC 6.4.1.3), encoded by (ABUE39_RS03675 and WP_068739399.1) or (WP_068739398.1 and WP_068739399.1) or (WP_068739398.1 and WP_068742970.1).
- CoA + NAD+ + (S)-Methylmalonate semialdehyde => CO2 + NADH + Propanoyl-CoA in the cytosol. (S)-Methylmalonate semialdehyde:NAD+ oxidoreductase (CoA-propanoylating) (EC 1.2.1.27), encoded by WP_068739448.1.